UDP-N-acetyl-alpha-D-glucosamine biosynthesis in Geodermatophilus aquaeductus

Class: Nucleotide-sugar biosynthesis. Proteins placed by automatic annotation (unreviewed entries).

Sub-pathway: UDP-N-acetyl-alpha-D-glucosamine from N-acetyl-alpha-D-glucosamine 1-phosphate
Step 1 of 1: UDP-N-acetylglucosamine diphosphorylase (EC 2.7.7.23); glucosamine-1-phosphate N-acetyltransferase (EC 2.3.1.157). Genes: glmU (SAMN06273567_102547, A0A521CQM8)
  N-acetyl-alpha-D-glucosamine 1-phosphate + UTP + H(+) = UDP-N-acetyl-alpha-D-glucosamine + diphosphate [RHEA:13509]
  alpha-D-glucosamine 1-phosphate + acetyl-CoA = N-acetyl-alpha-D-glucosamine 1-phosphate + CoA + H(+) [RHEA:13725]
